Organism: Vreelandella subterranea. Proteins placed by automatic annotation (unreviewed entries).

Sub-pathway: CDP-diacylglycerol from sn-glycerol 3-phosphate
Step 3 of 3: phosphatidate cytidylyltransferase (EC 2.7.7.41). Genes: SAMN04487958_106124 (A0A1H9U830)
  a 1,2-diacyl-sn-glycero-3-phosphate + CTP + H(+) = a CDP-1,2-diacyl-sn-glycerol + diphosphate [RHEA:16229]

Pathway: CDP-diacylglycerol biosynthesis (phospholipid metabolism) in Vreelandella subterranea.
